Organism: Oryza sativa ssp. japonica
Source: MapMan bin assignment (PLAZA 5.0)

Genes assigned to this bin (4):
- LOC4346001 (protein EMSY-LIKE 3)
- LOC4346600 (protein EMSY-LIKE 3)
- LOC4345288 (protein EMSY-LIKE 3)
- LOC4337275 (protein EMSY-LIKE 3)

MapMan bin: Chromatin organisation > post-translational histone modification > histone lysine methylation > histone methylation reader activities > histone H3K36 methylation reader (EML)
Identifier: 12.3.3.9.2
Parent bin: Chromatin organisation > post-translational histone modification > histone lysine methylation > histone methylation reader activities
